# Propanoate metabolism - Flavobacterium oryzicola
KEGG pathway foy00640
Organism: Flavobacterium oryzicola (Prokaryotes > Bacteria > Bacteroidota > Flavobacterium)
Genes are placed on KEGG's reference pathway by orthology. The organism may not use every step.
Only part of this genome's gene assignments is listed here.
Class: Metabolism > Carbohydrate metabolism

Reactions
  (R)-Methylmalonyl-CoA <=> Succinyl-CoA (R00833, EC 5.4.99.2). Catalysed by methylmalonyl-CoA mutase: scpA (PQ463_13225).
  Propanoyl-CoA <=> Propionyladenylate. Propionyladenylate + CoA <=> AMP + Propanoyl-CoA (R00926, EC 6.2.1.1). Catalysed by acetyl-CoA synthetase: acs (PQ463_05635).
  Propionyladenylate <=> Propanoate. ATP + Propanoate <=> Diphosphate + Propionyladenylate (R01354, EC 6.2.1.1). Catalysed by acetyl-CoA synthetase: acs.
  Enzyme N6-(dihydrolipoyl)lysine => Enzyme N6-(lipoyl)lysine. Enzyme N6-(dihydrolipoyl)lysine + NAD+ <=> Enzyme N6-(lipoyl)lysine + NADH + H+ (R07618, EC 1.8.1.4). Catalysed by dihydrolipoyl dehydrogenase: lpdA (PQ463_00210), lpdA (PQ463_11105).
  Acetyl-CoA => Malonyl-CoA. ATP + Acetyl-CoA + HCO3- <=> ADP + Orthophosphate + Malonyl-CoA (R00742, EC 6.4.1.2). Catalysed by acetyl-CoA carboxylase, biotin carboxylase subunit: accC (PQ463_16255); acetyl-CoA carboxylase carboxyl transferase subunit beta: accD (PQ463_20225).
  Succinate <=> Succinyl-CoA. ATP + Succinate + CoA <=> ADP + Orthophosphate + Succinyl-CoA (R00405, EC 6.2.1.5). Catalysed by succinyl-CoA synthetase alpha subunit: sucD (PQ463_05455); succinyl-CoA synthetase beta subunit: sucC (PQ463_00385).
